Multi-process regulation > phosphatidylinositol and inositol phosphate system > biosynthesis > lyso-phosphatidylinositol acyltransferase (LPIAT)
Lonicera japonica, MapMan bin assignment (PLAZA 5.0)

Identifier: 27.5.1.2
Parent bin: Multi-process regulation > phosphatidylinositol and inositol phosphate system > biosynthesis

Genes assigned to this bin (1):
- Lj5A420G19
